Pentose and glucuronate interconversion in Salana multivorans

Class: Carbohydrate metabolism. Proteins placed by automatic annotation (unreviewed entries).

Member: glucuronate isomerase (EC 5.3.1.12). Genes: EDD28_1607 (A0A3N2DC60)
  D-glucuronate = D-fructuronate [RHEA:13049]
Member: mannonate dehydratase (EC 4.2.1.8). Genes: uxuA (EDD28_1878, A0A3N2DBV3)
  D-mannonate = 2-dehydro-3-deoxy-D-gluconate + H2O [RHEA:20097]
